Alpha-ribazole biosynthesis in endosymbiont of Tevnia jerichonana (vent Tica)

Class: Nucleoside biosynthesis. Proteins placed by automatic annotation (unreviewed entries).

Sub-pathway: alpha-ribazole from 5,6-dimethylbenzimidazole
Step 1 of 2: nicotinate-nucleotide--dimethylbenzimidazole phosphoribosyltransferase (EC 2.4.2.21). Genes: cobT (TevJSym_ad00630, G2FCU9)
  5,6-dimethylbenzimidazole + nicotinate beta-D-ribonucleotide = alpha-ribazole 5'-phosphate + nicotinate + H(+) [RHEA:11196]
